# Cell cycle organisation > DNA replication > elongation > DNA polymerase delta complex > component POLD1

Organism: Phyllostachys edulis
Source: MapMan bin assignment (PLAZA 5.0)

Genes assigned to this bin (2):
- PH02Gene16237
- PH02Gene48245

Identifier: 13.2.3.2.1
Parent bin: Cell cycle organisation > DNA replication > elongation > DNA polymerase delta complex
